Arginine and proline metabolism - Pseudomonas siliginis
KEGG pathway psii00330
Organism: Pseudomonas siliginis (Prokaryotes > Bacteria > other Gammaproteobacteria > Pseudomonas)
Derived from the reference map by orthology, which does not show that the pathway is active here.
Only part of this genome's gene assignments is listed here.
Class: Metabolism > Amino acid metabolism

Arginine succinyltransferase pathway, arginine => glutamate (module M00879, complete in this genome)
1. L-Arginine => N2-Succinyl-L-arginine. Reaction R00832.
2. N2-Succinyl-L-arginine => N2-Succinyl-L-ornithine. N2-Succinyl-L-arginine + 2 H2O <=> N2-Succinyl-L-ornithine + CO2 + 2 Ammonia (R04189, EC 3.5.3.23). Catalysed by succinylarginine dihydrolase: astB (NF676_20375).
3. N2-Succinyl-L-ornithine => N-Succinyl-L-glutamate 5-semialdehyde. Reaction R04217.
4. N-Succinyl-L-glutamate 5-semialdehyde => N-Succinyl-L-glutamate. N-Succinyl-L-glutamate 5-semialdehyde + NAD+ + H2O <=> N-Succinyl-L-glutamate + NADH + H+ (R05049, EC 1.2.1.71). Catalysed by succinylglutamic semialdehyde dehydrogenase: astD (NF676_20380).
5. N-Succinyl-L-glutamate => L-Glutamate. N-Succinyl-L-glutamate + H2O <=> L-Glutamate + Succinate (R00411, EC 3.5.1.96). Catalysed by succinylglutamate desuccinylase: astE (NF676_20365).

Proline biosynthesis, glutamate => proline (module M00015, complete in this genome)
1. L-Glutamate => L-Glutamyl 5-phosphate. ATP + L-Glutamate <=> ADP + L-Glutamyl 5-phosphate (R00239, EC 2.7.2.11). Catalysed by glutamate 5-kinase: proB (NF676_23225).
2. L-Glutamyl 5-phosphate => L-Glutamate 5-semialdehyde. Reaction R03313.
3. L-Glutamate 5-semialdehyde <=> (S)-1-Pyrroline-5-carboxylate. L-Glutamate 5-semialdehyde <=> (S)-1-Pyrroline-5-carboxylate + H2O (R03314). Non-enzymatic.
4. (S)-1-Pyrroline-5-carboxylate <=> L-Proline. L-Proline + NADP+ <=> (S)-1-Pyrroline-5-carboxylate + NADPH + H+ (R01251, EC 1.5.1.2). Catalysed by pyrroline-5-carboxylate reductase: proC (NF676_25485).

Proline degradation, proline => glutamate (module M00970, complete in this genome)
1. L-Proline => (S)-1-Pyrroline-5-carboxylate. L-Proline + Quinone <=> (S)-1-Pyrroline-5-carboxylate + Hydroquinone (R01253, EC 1.5.5.2). Catalysed by RHH-type transcriptional regulator, proline utilization regulon repressor / proline dehydrogenase / delta 1-pyrroline-5-carboxylate dehydrogenase: putA (NF676_02935).
2. (S)-1-Pyrroline-5-carboxylate <=> L-Glutamate 5-semialdehyde. L-Glutamate 5-semialdehyde <=> (S)-1-Pyrroline-5-carboxylate + H2O (R03314). Non-enzymatic.
3. L-Glutamate 5-semialdehyde => L-Glutamate. L-Glutamate 5-semialdehyde + NADP+ + H2O <=> L-Glutamate + NADPH + H+ (R13148, EC 1.2.1.88). Catalysed by RHH-type transcriptional regulator, proline utilization regulon repressor / proline dehydrogenase / delta 1-pyrroline-5-carboxylate dehydrogenase: putA.

Polyamine biosynthesis, arginine => agmatine => putrescine => spermidine (module M00133, partly present)
1. L-Arginine => Agmatine. L-Arginine <=> Agmatine + CO2 (R00566, EC 4.1.1.19). Catalysed by arginine decarboxylase: speA (NF676_03830).
2. Agmatine => Putrescine. Reaction R01157.
3. New starting compound: S-Adenosyl-L-methionine => S-Adenosylmethioninamine. S-Adenosyl-L-methionine + H+ <=> S-Adenosylmethioninamine + CO2 (R00178, EC 4.1.1.50). Catalysed by S-adenosylmethionine decarboxylase: speD (NF676_24485).
4. S-Adenosylmethioninamine + Putrescine => Spermidine. S-Adenosylmethioninamine + Putrescine <=> 5'-Methylthioadenosine + Spermidine (R01920, EC 2.5.1.16). Catalysed by spermidine synthase: speE (NF676_09320).

Further reactions
* N-Acetylputrescine => N4-Acetylaminobutanal. N-Acetylputrescine + H2O + Oxygen <=> N4-Acetylaminobutanal + Ammonia + Hydrogen peroxide (R04025, EC 1.4.3.4). Catalysed by monoamine oxidase: NF676_25325.
* gamma-L-Glutamylputrescine => gamma-Glutamyl-gamma-aminobutyraldehyde. gamma-L-Glutamylputrescine + H2O + Oxygen <=> gamma-Glutamyl-gamma-aminobutyraldehyde + Ammonia + Hydrogen peroxide (R07415, EC 1.4.3.-). Catalysed by gamma-glutamylputrescine oxidase: NF676_13985, NF676_26615.
* (S)-1-Pyrroline-5-carboxylate <=> L-Proline. L-Proline + NAD+ <=> (S)-1-Pyrroline-5-carboxylate + NADH + H+ (R01248, EC 1.5.1.2). Catalysed by pyrroline-5-carboxylate reductase: proC.
* 4-Guanidinobutanamide => 4-Guanidinobutanoate. 4-Guanidinobutanamide + H2O <=> 4-Guanidinobutanoate + Ammonia (R03180, EC 3.5.1.4). Catalysed by amidase: NF676_14350.
* 4-Guanidinobutanoate <=> 4-Aminobutanoate. 4-Guanidinobutanoate + H2O <=> 4-Aminobutanoate + Urea (R01990, EC 3.5.3.7). Catalysed by guanidinobutyrase: speB (NF676_07655).
* Agmatine => N-Carbamoylputrescine. Agmatine + H2O <=> N-Carbamoylputrescine + Ammonia (R01416, EC 3.5.3.12). Catalysed by agmatine deiminase: aguA (NF676_01880).
* N-Carbamoylputrescine => Putrescine. N-Carbamoylputrescine + H2O <=> Putrescine + CO2 + Ammonia (R01152, EC 3.5.1.53). Catalysed by N-carbamoylputrescine amidase: aguB (NF676_01875).
* Creatinine => N-Methylhydantoin. Creatinine + H2O <=> N-Methylhydantoin + Ammonia (R02922, EC 3.5.4.21). Catalysed by cytosine/creatinine deaminase: codA (NF676_18065).
* L-Glutamate 5-semialdehyde => L-Glutamate. L-Glutamate 5-semialdehyde + NAD+ + H2O <=> L-Glutamate + NADH + H+ (R00245, EC 1.2.1.88). Catalysed by RHH-type transcriptional regulator, proline utilization regulon repressor / proline dehydrogenase / delta 1-pyrroline-5-carboxylate dehydrogenase: putA.
* (S)-1-Pyrroline-5-carboxylate => L-Glutamate. (S)-1-Pyrroline-5-carboxylate + NAD+ + 2 H2O <=> L-Glutamate + NADH + H+ (R00707, EC 1.2.1.88). Catalysed by RHH-type transcriptional regulator, proline utilization regulon repressor / proline dehydrogenase / delta 1-pyrroline-5-carboxylate dehydrogenase: putA.
* L-1-Pyrroline-3-hydroxy-5-carboxylate => Hydroxyproline. Hydroxyproline + NAD+ <=> L-1-Pyrroline-3-hydroxy-5-carboxylate + NADH + H+ (R03291, EC 1.5.1.2). Catalysed by pyrroline-5-carboxylate reductase: proC.
* L-1-Pyrroline-3-hydroxy-5-carboxylate => Hydroxyproline. Hydroxyproline + NADP+ <=> L-1-Pyrroline-3-hydroxy-5-carboxylate + NADPH + H+ (R03293, EC 1.5.1.2). Catalysed by pyrroline-5-carboxylate reductase: proC.
* L-4-Hydroxyglutamate semialdehyde => L-erythro-4-Hydroxyglutamate. L-erythro-4-Hydroxyglutamate + NADH + H+ <=> L-4-Hydroxyglutamate semialdehyde + NAD+ + H2O (R05051, EC 1.2.1.88). Catalysed by RHH-type transcriptional regulator, proline utilization regulon repressor / proline dehydrogenase / delta 1-pyrroline-5-carboxylate dehydrogenase: putA.
* L-erythro-4-Hydroxyglutamate => (4R)-4-Hydroxy-2-oxoglutarate. L-erythro-4-Hydroxyglutamate + 2-Oxoglutarate <=> (4R)-4-Hydroxy-2-oxoglutarate + L-Glutamate (R05052, EC 2.6.1.1). Catalysed by aspartate aminotransferase: NF676_07865.
* L-1-Pyrroline-3-hydroxy-5-carboxylate => L-erythro-4-Hydroxyglutamate. L-1-Pyrroline-3-hydroxy-5-carboxylate + NAD+ + 2 H2O <=> L-erythro-4-Hydroxyglutamate + NADH + H+ (R04444, EC 1.2.1.88). Catalysed by RHH-type transcriptional regulator, proline utilization regulon repressor / proline dehydrogenase / delta 1-pyrroline-5-carboxylate dehydrogenase: putA.
* L-1-Pyrroline-3-hydroxy-5-carboxylate => L-erythro-4-Hydroxyglutamate. L-1-Pyrroline-3-hydroxy-5-carboxylate + NADP+ + 2 H2O <=> L-erythro-4-Hydroxyglutamate + NADPH + H+ (R04445, EC 1.2.1.88). Catalysed by RHH-type transcriptional regulator, proline utilization regulon repressor / proline dehydrogenase / delta 1-pyrroline-5-carboxylate dehydrogenase: putA.
* Peptide => L-Proline. Peptide + H2O <=> L-Proline + Peptide (R00135, EC 3.4.11.5). Catalysed by proline iminopeptidase: pip (NF676_02540).

Modules complete in this genome
* Proline biosynthesis, glutamate => proline (M00015)
* Arginine succinyltransferase pathway, arginine => glutamate (M00879)
* Proline degradation, proline => glutamate (M00970)
